7-cyano-7-deazaguanine biosynthesis in Chryseobacterium bernardetii

Class: Purine metabolism. Proteins placed by automatic annotation (unreviewed entries).

Member: 6-carboxytetrahydropterin synthase (EC 4.1.2.50). Genes: EG339_00570 (A0A3G6TXK7)
  7,8-dihydroneopterin 3'-triphosphate + H2O = 6-carboxy-5,6,7,8-tetrahydropterin + triphosphate + acetaldehyde + 2 H(+) [RHEA:27966]
Member: 7-carboxy-7-deazaguanine synthase (EC 4.3.99.3). Genes: queE (EG339_04520, A0A3G6U751)
  6-carboxy-5,6,7,8-tetrahydropterin + H(+) = 7-carboxy-7-carbaguanine + NH4(+) [RHEA:27974]
